Bacteriochlorophyll biosynthesis in Cylindrospermum stagnale PCC 7417

Class: Porphyrin-containing compound metabolism. Proteins placed by automatic annotation (unreviewed entries).

Member: ferredoxin:protochlorophyllide reductase (ATP-dependent) (EC 1.3.7.7). Genes: chlB (Cylst_0047, K9WRL9)
  chlorophyllide a + oxidized 2[4Fe-4S]-[ferredoxin] + 2 ADP + 2 phosphate = protochlorophyllide a + reduced 2[4Fe-4S]-[ferredoxin] + 2 ATP + 2 H2O [RHEA:28202]
